A KEGG organism pathway
Organism: Mycobacterium basiliense (Prokaryotes > Bacteria > Actinomycetota > Mycobacterium)
The steps and any description are KEGG's general ones. This genome's genes are matched to them by orthology.

Reactions
Hydroxylaminobenzene => 2-Aminophenol. 2-Aminophenol <=> Hydroxylaminobenzene (R05383, EC 5.4.4.1). Catalysed by (hydroxyamino)benzene mutase: habA (MB901379_00992).
Crotonoyl-CoA => (S)-3-Hydroxybutanoyl-CoA. (S)-3-Hydroxybutanoyl-CoA <=> Crotonoyl-CoA + H2O (R03026, EC 4.2.1.17). Catalysed by enoyl-CoA hydratase: echA8_12 (MB901379_03853), echA8_5 (MB901379_02106), MB901379_01479.
Thiobenzamide => Thiobenzamide S-oxide. Thiobenzamide + Oxygen + NADPH + H+ <=> Thiobenzamide S-oxide + NADP+ + H2O (R07836, EC 1.14.13.-). Catalysed by monooxygenase: ethA_2 (MB901379_04696), ethA_3 (MB901379_04848).
Thiobenzamide S-oxide => Thiobenzamide S,S-dioxide. Thiobenzamide S-oxide + NADPH + H+ + Oxygen <=> Thiobenzamide S,S-dioxide + NADP+ + H2O (R07837, EC 1.14.13.-). Catalysed by monooxygenase: ethA_2, ethA_3.
Benzamide => Benzoate. Benzamide + H2O <=> Benzoate + Ammonia (R05590, EC 3.5.1.4). Catalysed by amidase: amdA (MB901379_04208), nylA_3 (MB901379_04349), nylA_1 (MB901379_01637), gatA_3 (MB901379_02677), gatA_4 (MB901379_03258), nylA_2 (MB901379_03638).

The pathway described above: Aminobenzoate degradation - Mycobacterium basiliense
KEGG pathway mbai00627
Class: Metabolism > Xenobiotics biodegradation and metabolism
